Organism: Fermentimonas caenicola. Proteins placed by automatic annotation (unreviewed entries).

Sub-pathway: GDP-L-fucose from GDP-alpha-D-mannose
Step 2 of 2: GDP-L-fucose synthase (EC 1.1.1.271). Genes: fcl (ING2E5B_0189, A0A098BWC1), fcl (ING2E5B_0505, A0A098C026)
  GDP-beta-L-fucose + NADP(+) = GDP-4-dehydro-alpha-D-rhamnose + NADPH + H(+) [RHEA:18885]

Pathway: GDP-L-fucose biosynthesis via de novo pathway (nucleotide-sugar biosynthesis) in Fermentimonas caenicola.
